A KEGG organism pathway
Organism: Lynx rufus (bobcat) (Eukaryotes > Animals > Mammals > Carnivora)
Projected from a reference pathway through KEGG orthologs, so not all of it need apply to this organism.

## Interactions and regulation (reference wiring, genes placed by orthology)
- Key: -> activation, -| inhibition, => induced expression, =| repressed expression, --- binding, -+- dissociation, ..> indirect effect, -/- lost interaction, ... state change.
- HSPB1 -| NFKB1/RELA (indirect effect)
- GNA11 group (GNA11, GNA14, GNA15, 124528694 [GNAQ]) -> PLCB4 group (PLCB4, PLCB1, PLCB3, PLCB2) (indirect effect)
- PLCB4 group -> PRKCA/PRKCB/PRKCG via Diacylglycerol
- GNAS/GNAL/124503255 [GNAS] -> ADCY1 (indirect effect)
- IL1B -> IL1R1/IL1R2
- IL1R1/IL1R2 -> NFKB1/RELA (indirect effect)
- the complex of CD14 + TLR2/TLR4 -> NFKB1/RELA (indirect effect)
- ITGB2/ITGAM -> PIK3R3 group (PIK3R3, PIK3R1, PIK3R2, PIK3CD, PIK3CB, PIK3CA)
- PIK3R3 group -> Hydrogen peroxide (indirect effect)
- SERPINB13/SERPINB6 -| CTSG

## Genes
- PIK3CD (124514827): phosphatidylinositol-4,5-bisphosphate 3-kinase catalytic subunit alpha/beta/delta [K00922; EC 2.7.1.153]
- PIK3CB (124525968): phosphatidylinositol-4,5-bisphosphate 3-kinase catalytic subunit alpha/beta/delta [K00922; EC 2.7.1.153]
- PIK3CA (124527077): phosphatidylinositol-4,5-bisphosphate 3-kinase catalytic subunit alpha/beta/delta [K00922; EC 2.7.1.153]
- CTSG (124508203): cathepsin G [K01319; EC 3.4.21.20]
- ARG2 (124512096): arginase-2, mitochondrial isoform X1 [K01476; EC 3.5.3.1]
- ARG1 (124529080): arginase-1 [K01476; EC 3.5.3.1]
- CASP3 (124520277): caspase 3 [K02187; EC 3.4.22.56]
- NFKB1 (124520800): nuclear factor NF-kappa-B p105 subunit [K02580]
- PIK3R3 (124514527): phosphoinositide-3-kinase regulatory subunit alpha/beta/delta [K02649]
- PIK3R1 (124517840): phosphoinositide-3-kinase regulatory subunit alpha/beta/delta [K02649]
- PIK3R2 (124523730): phosphoinositide-3-kinase regulatory subunit alpha/beta/delta [K02649]
- PRKCA (124513500): protein kinase C alpha type isoform X1 [K02677; EC 2.7.11.13]
- TNF (124528979): tumor necrosis factor superfamily, member 2 [K03156]
- C8A (124514432): complement component 8 subunit alpha [K03997]
- C8B (124514133): complement component 8 subunit beta [K03998]
- C8G (124522350): complement component 8 subunit gamma [K03999]
- C9 (124507513): complement component 9 [K04000]
- PRKACB (124514583): cAMP-dependent protein kinase catalytic subunit beta isoform X1 [K04345; EC 2.7.11.11]
- PRKACA (124524048): cAMP-dependent protein kinase catalytic subunit alpha isoform X1 [K04345; EC 2.7.11.11]
- IL1R1 (124502907): interleukin 1 receptor type I [K04386]
- IL1R2 (124503236): interleukin 1 receptor type II [K04387]
- CD14 (124516555): monocyte differentiation antigen CD14 [K04391]
- HSPB1 (124519231): heat shock protein beta-1 [K04455]
- IL1B (124503033): interleukin 1 beta [K04519]
- GNAS (124503012): guanine nucleotide-binding protein G(s) subunit alpha [K04632]
- 124503255: guanine nucleotide-binding protein G(s) subunit alpha [K04632]
- GNAL (124519777): guanine nucleotide-binding protein G(olf) subunit alpha [K04633]
- 124528694: guanine nucleotide-binding protein G(q) subunit alpha [K04634]
- GNA11 (124524235): guanine nucleotide-binding protein subunit alpha-11 [K04635]
- GNA14 (124525067): guanine nucleotide-binding protein subunit alpha-14 [K04636]
- GNA15 (124525103): guanine nucleotide-binding protein subunit alpha-15 [K04637]
- IFNG (124502020): interferon gamma [K04687]
- RELA (124504954): transcription factor p65 [K04735]
- IL6 (124524718): interleukin 6 [K05405]
- IL12A (124526682): interleukin 12A [K05406]
- IL12B (124520689): interleukin 12B [K05425]
- CSF2 (124523436): granulocyte-macrophage colony-stimulating factor [K05427]
- IL10 (124510058): interleukin 10 [K05443]
- 124520379: C-X-C motif chemokine 1/2/3 [K05505]
- 124520698: C-X-C motif chemokine 1/2/3 [K05505]
- 124520932: C-X-C motif chemokine 1/2/3 [K05505]
- LAMC1 (124510147): laminin subunit gamma-1 [K05635]
- LAMB1 (124524744): laminin subunit beta-1 [K05636]
- LAMA1 (124519858): LOW QUALITY PROTEIN: laminin subunit alpha-1-like [K05637]
- LAMA2 (124529086): laminin subunit alpha-2 [K05637]
- ACTN4 (124511156): alpha-actinin-4 [K05699]
- ACTN1 (124512082): alpha-actinin-1 isoform X1 [K05699]
- VCL (124506914): vinculin isoform X1 [K05700]
- FN1 (124515423): fibronectin-like isoform X1 [K05717]
- PTK2 (124507840): focal adhesion kinase 1 isoform X1 [K05725; EC 2.7.10.2]
- PLCB4 (124503791): phosphatidylinositol phospholipase C, beta [K05858; EC 3.1.4.11]
- PLCB1 (124503878): phosphatidylinositol phospholipase C, beta [K05858; EC 3.1.4.11]
- PLCB3 (124505119): phosphatidylinositol phospholipase C, beta [K05858; EC 3.1.4.11]
- PLCB2 (124508712): phosphatidylinositol phospholipase C, beta [K05858; EC 3.1.4.11]
- COL1A1 (124512908): collagen alpha-1(I) chain [K06236]
- COL4A2 (124508764): collagen alpha-2(IV) chain [K06237]
- COL4A5 (124513895): collagen alpha-5(IV) chain isoform X1 [K06237]
- COL4A6 (124513959): collagen alpha-6(IV) chain-like [K06237]
- COL4A4 (124515358): collagen alpha-4(IV) chain-like [K06237]
- COL4A3 (124516326): collagen alpha-3(IV) chain-like [K06237]
- COL4A1 (124517053): collagen alpha-1(IV) chain [K06237]
- LAMA5 (124503809): LOW QUALITY PROTEIN: laminin subunit alpha-5-like [K06240]
- LAMA3 (124517646): laminin subunit alpha-3-like isoform X1 [K06240]
- LAMA4 (124529047): laminin subunit alpha-4 isoform X1 [K06241]
- LAMB2 (124524361): laminin subunit beta-2 [K06243]
- LAMB3 (124510084): laminin subunit beta-3 isoform X1 [K06244]
- LAMB4 (124524730): laminin subunit beta-4-like [K06245]
- LAMC2 (124510439): laminin subunit gamma-2 [K06246]
- LAMC3 (124525641): laminin subunit gamma-3-like [K06247]
- 124521728: T-cell surface glycoprotein CD1a-like [K06448]
- CD1D (124521731): antigen-presenting glycoprotein CD1d-like [K06448]
- ITGAM (124517946): integrin alpha M [K06461]
- ITGB2 (124526693): integrin beta 2 [K06464]
- RAB5A (124526069): Ras-related protein Rab-5A [K07887]
- RAB5B (124501402): Ras-related protein Rab-5B [K07888]
- RAB5C (124522107): Ras-related protein Rab-5C [K07889]
- RAB7A (124524716): Ras-related protein Rab-7A [K07897; EC 3.6.5.2]
- RAB7B (124510391): Ras-related protein Rab-7B [K07898]
- ADCY1 (124524637): adenylate cyclase 1 [K08041; EC 4.6.1.1]
- CXCL8 (124520198): interleukin 8 [K10030]
- TLR2 (124520186): toll-like receptor 2 [K10159]
- TLR4 (124503507): toll-like receptor 4 [K10160]
- MUC2 (124527528): mucin-2 [K10955]
- NOS2 (124513041): nitric-oxide synthase, inducible [K13241; EC 1.14.13.39]
- TGFB1 (124511094): transforming growth factor beta-1 [K13375]
- TGFB2 (124510378): transforming growth factor beta-2 [K13376]
- TGFB3 (124512625): transforming growth factor beta-3 [K13377]
- SERPINB13 (124517169): serpin B13-like isoform X1 [K13963]
- SERPINB6 (124528941): serpin B6-like [K13963]
- PRKCB (124517730): protein kinase C beta type isoform X1 [K19662; EC 2.7.11.13]
- PRKCG (124527789): protein kinase C gamma type [K19663; EC 2.7.11.13]
- COL3A1 (124515281): collagen type III alpha [K19720]

The pathway described above: Amoebiasis - Lynx rufus (bobcat)
KEGG pathway lruf05146
Class: Human Diseases > Infectious disease: parasitic
